Organism: Lacticaseibacillus manihotivorans DSM 13343 = JCM 12514. Proteins placed by automatic annotation (unreviewed entries).

Sub-pathway: formate from pyruvate
Step 1 of 1: formate C-acetyltransferase (EC 2.3.1.54). Genes: FD01_GL003048 (A0A0R1R1H1)
  formate + acetyl-CoA = pyruvate + CoA [RHEA:11844]

Pathway: pyruvate fermentation (fermentation) in Lacticaseibacillus manihotivorans DSM 13343 = JCM 12514.
